# Glycerolipid metabolism - Enterobacter dykesii
KEGG pathway edy00561
Organism: Enterobacter dykesii (Prokaryotes > Bacteria > Enterobacteria > Enterobacter)
Genes are placed on KEGG's reference pathway by orthology. The organism may not use every step.
Class: Metabolism > Lipid metabolism

## Reactions
- sn-Glycerol 3-phosphate => 1-Acyl-sn-glycerol 3-phosphate. sn-Glycerol 3-phosphate + Acyl-CoA <=> 1-Acyl-sn-glycerol 3-phosphate + CoA (R00851, EC 2.3.1.15). Catalysed by glycerol-3-phosphate O-acyltransferase: plsB (F0320_01350).
- 1-Acyl-sn-glycerol 3-phosphate => Phosphatidate. Phosphatidate + CoA <=> 1-Acyl-sn-glycerol 3-phosphate + Acyl-CoA (R02241, EC 2.3.1.51). Catalysed by 1-acyl-sn-glycerol-3-phosphate acyltransferase: plsC (F0320_18195).
- Glycerol => sn-Glycerol 3-phosphate. ATP + Glycerol <=> ADP + sn-Glycerol 3-phosphate (R00847, EC 2.7.1.30). Catalysed by glycerol kinase: glpK (F0320_21210).
- Acyl phosphate + sn-Glycerol 3-phosphate => 1-Acyl-sn-glycerol 3-phosphate. Acyl phosphate + sn-Glycerol 3-phosphate <=> 1-Acyl-sn-glycerol 3-phosphate + Orthophosphate (R12241, EC 2.3.1.275). Catalysed by acyl phosphate:glycerol-3-phosphate acyltransferase: plsY (F0320_18355).
- 1,2-Diacyl-sn-glycerol => Phosphatidate. ATP + 1,2-Diacyl-sn-glycerol <=> ADP + Phosphatidate (R02240, EC 2.7.1.107). Catalysed by diacylglycerol kinase (ATP): F0320_01355.
- Digalactosyl-diacylglycerol => 1,2-Diacyl-3-beta-D-galactosyl-sn-glycerol. Digalactosyl-diacylglycerol + H2O <=> 1,2-Diacyl-3-beta-D-galactosyl-sn-glycerol + D-Galactose (R04470, EC 3.2.1.22). Catalysed by alpha-galactosidase: F0320_21335.
- Glycerol <=> Glycerone. Glycerol + NAD+ <=> Glycerone + NADH + H+ (R01034, EC 1.1.1.6). Catalysed by glycerol dehydrogenase: F0320_21105.
- Glycerone => Glycerone phosphate. ATP + Glycerone <=> ADP + Glycerone phosphate (R01011, EC 2.7.1.29). Catalysed by glycerone kinase: F0320_19255.
- D-Glyceraldehyde <=> D-Glycerate. D-Glyceraldehyde + NAD+ + H2O <=> D-Glycerate + NADH + H+ (R01752, EC 1.2.1.3). Catalysed by aldehyde dehydrogenase (NAD+): F0320_02560.
- D-Glycerate => 2-Phospho-D-glycerate. D-Glycerate + ATP <=> 2-Phospho-D-glycerate + ADP (R08572, EC 2.7.1.165). Catalysed by glycerate 2-kinase: F0320_17315.
- Acyl-[acyl-carrier protein] => Acyl phosphate. Acyl-[acyl-carrier protein] + Orthophosphate <=> Acyl phosphate + Acyl-carrier protein (R12240, EC 2.3.1.274). Catalysed by phosphate acyltransferase: plsX (F0320_07905).
